Non-phosphorylated Entner-Doudoroff pathway in Dermatobacter hominis Kera-3

Genome GCF_020715685.1 (Actinomycetota); 10 of 11 orthologous groups present.

- Gdh, Glucose 1-dehydrogenase (COG1063; EC 1.1.1.47): LH044_RS01950 (WP_227758114.1, 400 aa), LH044_RS06700 (WP_227759026.1, 347 aa), LH044_RS08050 (WP_227759450.1, 396 aa), LH044_RS17215 (WP_227756823.1, 349 aa), LH044_RS17225 (WP_227756825.1, 413 aa), LH044_RS17805 (WP_227756939.1, 341 aa), LH044_RS21250 (WP_227757636.1, 314 aa), LH044_RS21805 (WP_255626085.1, 1189 aa)
  (1) D-glucose + NADP(+) = D-glucono-1,5-lactone + NADPH + H(+). (2) D-glucose + NAD(+) = D-glucono-1,5-lactone + NADH + H(+)
- Gld, Glucose 1-dehydrogenase (COG2303; EC 1.1.5.9): LH044_RS17210 (WP_227756822.1, 573 aa)
  a quinone + D-glucose = D-glucono-1,5-lactone + a quinol
- Gnl, Gluconolactonase (COG3386; EC 3.1.1.17): LH044_RS04625 (WP_227758629.1, 312 aa), LH044_RS09120 (WP_227759716.1, 275 aa)
  D-glucono-1,5-lactone + H2O = D-gluconate + H(+)
- GntK, Gluconate kinase (COG3265; EC 2.7.1.12): LH044_RS17425 (WP_227756865.1, 159 aa)
  D-gluconate + ATP = 6-phospho-D-gluconate + ADP + H(+)
- GntF, Gluconate kinase (COG1070; EC 2.7.1.12): LH044_RS15295 (WP_227756450.1, 533 aa), LH044_RS16450 (WP_227756672.1, 448 aa), LH044_RS16625 (WP_227756707.1, 472 aa), LH044_RS17220 (WP_227756824.1, 466 aa)
  D-gluconate + ATP = 6-phospho-D-gluconate + ADP + H(+)
- Gad, Gluconate dehydratase (COG4948; EC 4.2.1.39): LH044_RS18960 (WP_227757202.1, 377 aa)
  D-gluconate = 2-dehydro-3-deoxy-D-gluconate + H2O
- CutA, Glyceraldehyde dehydrogenase large chain (COG1529; EC 1.2.99.8): LH044_RS19340 (WP_227757276.1, 777 aa), LH044_RS19405 (WP_227757289.1, 766 aa)
  D-glyceraldehyde + A + H2O = (R)-glycerate + AH2 + H(+)
- CutB, Glyceraldehyde dehydrogenase medium chain (COG1319; EC 1.2.99.8): LH044_RS19350 (WP_227757278.1, 296 aa), LH044_RS19415 (WP_227757291.1, 301 aa)
  D-glyceraldehyde + A + H2O = (R)-glycerate + AH2 + H(+)
- CutC, Glyceraldehyde dehydrogenase small chain (COG2080; EC 1.2.99.8): LH044_RS13790 (WP_227756161.1, 589 aa), LH044_RS19345 (WP_227757277.1, 162 aa), LH044_RS19410 (WP_227757290.1, 186 aa)
  D-glyceraldehyde + A + H2O = (R)-glycerate + AH2 + H(+)
- GarK, Glycerate 2-kinase (COG1929; EC 2.7.1.165): LH044_RS14690 (WP_227756334.1, 331 aa)
  (R)-glycerate + ATP = (2R)-2-phosphoglycerate + ADP + H(+)
Not found in this genome: GckA (COG2379)
